Aromatic amino acid biosynthesis in Simkania negevensis Z

Genome GCF_000237205.1 (Chlamydiota); 18 of 23 orthologous groups present.

- AroGA, 3-deoxy-D-arabino-heptulosonate 7-phosphate (DAHP) synthase (COG2876; EC 2.5.1.54): SNE_RS05475 (WP_013943367.1, 341 aa), SNE_RS06285 (WP_013943537.1, 337 aa)
- AroG1, 3-deoxy-D-arabino-heptulosonate 7-phosphate (DAHP) synthase (COG0722; EC 2.5.1.54): SNE_RS07655 (WP_013943821.1, 336 aa)
- AroB, 3-dehydroquinate synthetase (COG0337; EC 4.2.3.4): SNE_RS06270 (WP_013943534.1, 376 aa)
- AroD, 3-dehydroquinate dehydratase (COG0710; EC 4.2.1.10): SNE_RS06305 (WP_013943542.1, 493 aa)
- AroE, Shikimate 5-dehydrogenase (COG0169; EC 1.1.1.25): SNE_RS06305 (WP_013943542.1, 493 aa)
- AroK, Shikimate kinase (COG0703; EC 2.7.1.71): SNE_RS12280 (WP_013943532.1, 184 aa)
- AroA, 5-enolpyruvylshikimate-3-phosphate synthase (COG0128; EC 2.5.1.19): SNE_RS06265 (WP_013943533.1, 428 aa)
- AroC, Chorismate synthase (COG0082; EC 4.2.3.5): SNE_RS06255 (WP_013943531.1, 365 aa)
- PheA, Chorismate mutase (COG1605; EC 5.4.99.5): SNE_RS01655 (WP_013942558.1, 109 aa), SNE_RS06280 (WP_053225341.1, 89 aa), SNE_RS10330 (WP_013944371.1, 94 aa)
- PheA2, Prephenate dehydratase (COG0077; EC 4.2.1.51): SNE_RS06275 (WP_013943535.1, 269 aa)
- TyrA, Prephenate dehydrogenase (COG0287; EC 1.3.1.12): SNE_RS06300 (WP_013943541.1, 275 aa)
- TrpE, Anthranilate/para-aminobenzoate synthases component I (COG0147): SNE_RS05440 (WP_013943360.1, 490 aa)
- PabA, Anthranilate/para-aminobenzoate synthase component II (glutamine amidotransferase) (COG0512): SNE_RS05445 (WP_013943361.1, 193 aa)
- TrpD, Anthranilate phosphoribosyltransferase glycosyltransferase domain (COG0547; EC 2.4.2.18): SNE_RS05450 (WP_013943362.1, 330 aa)
- TrpF, Phosphoribosylanthranilate isomerase (COG0135; EC 5.3.1.24): SNE_RS05460 (WP_013943364.1, 207 aa)
- TrpC, Indole-3-glycerol phosphate synthase (COG0134; EC 4.1.1.48): SNE_RS05455 (WP_013943363.1, 264 aa)
- TrpA, Tryptophan synthase alpha chain (COG0159; EC 4.2.1.20): SNE_RS05470 (WP_013943366.1, 253 aa)
- TrpB, Tryptophan synthase beta chain (COG0133; EC 4.2.1.20): SNE_RS05465 (WP_013943365.1, 389 aa)
Not found in this genome: AroG2 (COG3200), AroQ (COG0757), AroK2 (COG1685), AroH (COG4401), TrpB2 (COG1350)
